Organism: Acer truncatum
Source: MapMan bin assignment (PLAZA 5.0)

V-type ATPase complex (24):
Atru.chr1.2661, Atru.chr1.851, Atru.chr12.1913, Atru.chr12.743, Atru.chr12.766, Atru.chr13.226, Atru.chr13.2378, Atru.chr13.349, Atru.chr13.369, Atru.chr13.371, Atru.chr2.813, Atru.chr3.3720, Atru.chr3.3725, Atru.chr4.2009, Atru.chr5.3104, Atru.chr5.3154, Atru.chr5.3167, Atru.chr5.3427, Atru.chr6.2636, Atru.chr6.3559, Atru.chr7.2353, Atru.chr8.1871, Atru.chr8.2689, Atru.chr9.2065

P-type ATPase superfamily (44):
Atru.chr1.1152, Atru.chr1.3789, Atru.chr1.4180, Atru.chr1.56, Atru.chr10.1108, Atru.chr10.2390, Atru.chr10.410, Atru.chr11.1430, Atru.chr11.1892, Atru.chr11.1893, Atru.chr11.1909, Atru.chr12.1181, Atru.chr12.1703, Atru.chr13.824, Atru.chr13.850, Atru.chr2.2356, Atru.chr2.2374, Atru.chr2.87, Atru.chr3.248, Atru.chr3.2607, Atru.chr3.3785, Atru.chr5.147, Atru.chr5.2788, Atru.chr5.720, Atru.chr6.1136,
Atru.chr6.2311_Atru.chr6.2312, Atru.chr6.2885, Atru.chr6.2947, Atru.chr6.3367, Atru.chr7.184, Atru.chr7.1842, Atru.chr7.1995, Atru.chr7.2635, Atru.chr7.800, Atru.chr7.848, Atru.chr7.923, Atru.chr8.2479, Atru.chr8.2501, Atru.chr8.881, Atru.chr9.1250, Atru.chr9.2227, Atru.chr9.2228, Atru.chr9.2332, Atru.chr9.704

ABC superfamily (77):
Atru.BG.160.p, Atru.chr1.1122, Atru.chr1.1123, Atru.chr1.1129, Atru.chr1.1132, Atru.chr1.290, Atru.chr1.3169, Atru.chr1.3172, Atru.chr1.3173, Atru.chr1.4, Atru.chr1.535, Atru.chr10.1144, Atru.chr10.1146, Atru.chr10.1420, Atru.chr10.2353, Atru.chr10.2415_Atru.chr10.2416, Atru.chr10.913, Atru.chr10.940_Atru.chr10.933_Atru.chr10.942, Atru.chr10.943, Atru.chr10.944, Atru.chr10.945, Atru.chr11.1406, Atru.chr11.2103, Atru.chr11.413, Atru.chr12.1077,
Atru.chr12.1566, Atru.chr12.544, Atru.chr12.819, Atru.chr13.1747, Atru.chr13.257_Atru.chr13.258, Atru.chr2.2209, Atru.chr2.3213, Atru.chr2.3749, Atru.chr2.3763, Atru.chr3.1365, Atru.chr3.2668, Atru.chr3.2670, Atru.chr3.2898, Atru.chr3.3555, Atru.chr3.3587, Atru.chr3.4080, Atru.chr4.1758, Atru.chr4.3169, Atru.chr4.3170, Atru.chr4.74, Atru.chr4.867, Atru.chr5.111, Atru.chr5.1163, Atru.chr5.1165, Atru.chr5.1963,
Atru.chr5.20, Atru.chr5.871, Atru.chr6.1181, Atru.chr6.1182, Atru.chr6.1622, Atru.chr6.2396, Atru.chr6.2809, Atru.chr7.1277, Atru.chr7.1458, Atru.chr7.947, Atru.chr8.1286, Atru.chr8.133, Atru.chr8.1483, Atru.chr8.1543, Atru.chr8.1603, Atru.chr8.1604, Atru.chr8.1606, Atru.chr8.1797, Atru.chr8.1836, Atru.chr8.207, Atru.chr8.2502, Atru.chr8.2518, Atru.chr8.2519, Atru.chr9.2291, Atru.chr9.2295,
Atru.chr9.2296, Atru.chr9.62

VHP PPase family (4):
Atru.chr1.2607, Atru.chr1.2865, Atru.chr2.157, Atru.chr7.1986

MapMan bin: Solute transport > primary active transport
Identifier: 24.1
Parent bin: Solute transport
Child terms with annotated genes: Solute transport > primary active transport > V-type ATPase complex (24); Solute transport > primary active transport > P-type ATPase superfamily (44); Solute transport > primary active transport > ABC superfamily (77); Solute transport > primary active transport > VHP PPase family (4)
